One subsystem of EMBL GEMs Paenibacillus oryzae 1DrF 4, a genome-scale metabolic model of Paenibacillus oryzae 1DrF 4: 13 reactions and 2 genes.
The model file names no subsystems; reactions are grouped by the subsystem or pathway that their identifiers have in BiGG, VMH, KEGG or MetaCyc, so a group may be only a fragment of its pathway.

1. Ketogluconate transport via diffusion  extracellular to periplasm
   2-Dehydro-D-gluconate [extracellular space] <=> 2-Dehydro-D-gluconate [periplasm]

2. 3-methylbutanoic acid transport via diffusion (extracellular to periplasm)
   3-Methylbutanoic acid [extracellular space] <=> 3-Methylbutanoic acid [periplasm]
   Genes: WP_068686181.1

3. 3OXOADPt LPAREN ex RPAREN
   3-Oxoadipate [extracellular space] <=> 3-Oxoadipate [periplasm]

4. 4-hydroxybenzaldehyde transport via diffusion (extracellular to periplasm)
   4-Hydroxybenzaldehyde [extracellular space] <=> 4-Hydroxybenzaldehyde [periplasm]
   Genes: WP_068686181.1

5. Arsenate transporter (extracellular to periplasm)
   Arsenate [extracellular space] <=> Arsenate [periplasm]
   Genes: WP_068686181.1

6. Cromate transport via diffusion (extracellular to periplasm)
   Chromate [extracellular space] <=> Chromate [periplasm]
   Genes: WP_068686181.1

7. Fe-enterobactin transport via ton system (extracellular)
   Fe-enterobactin [extracellular space] + H+ [periplasm] => H+ [cytosol] + Fe-enterobactin [periplasm]

8. Guanine transport via diffusion (extracellular to periplasm)
   Guanine [extracellular space] <=> Guanine [periplasm]
   Genes: WP_068686181.1

9. 4-hydroxyphenylacetate transport via diffusion (extracellular to periplasm)
   4-Hydroxyphenylacetate [extracellular space] <=> 4-Hydroxyphenylacetate [periplasm]
   Genes: WP_068681957.1

10. Oxalate:Formate antiporter (extracellular to periplasm)
   Oxalate [extracellular space] <=> Oxalate [periplasm]
   Genes: WP_068686181.1

11. Protoheme transport irreversible out via diffusion (periplasm to extracellular)
   Protoheme [periplasm] => Protoheme [extracellular space]

12. Salmochelin S4 Fe III transport via ton system extracellular
   H+ [periplasm] + Salmochelin-S4-Fe-III [extracellular space] => H+ [cytosol] + Salmochelin-S4-Fe-III [periplasm]

13. Toluene  outer membrane porin transport
   Toluene [extracellular space] <=> Toluene [periplasm]
   Genes: WP_068686181.1

Genes: WP_068686181.1, WP_068681957.1

Subsystem: Transport, Outer Membrane